# Alanine, aspartate and glutamate metabolism - Xylocopilactobacillus apicola
KEGG pathway xap00250
Organism: Xylocopilactobacillus apicola (Prokaryotes > Bacteria > Bacilli > Xylocopilactobacillus)
Projected from a reference pathway through KEGG orthologs, so not all of it need apply to this organism.
Class: Metabolism > Amino acid metabolism

[Reactions]
L-Glutamate => L-Glutamine. ATP + L-Glutamate + Ammonia <=> ADP + Orthophosphate + L-Glutamine (R00253, EC 6.3.1.2). Catalysed by glutamine synthetase: XA3_08500.
L-Glutamine => Ammonia + L-Glutamate. L-Glutamine + H2O <=> L-Glutamate + Ammonia (R00256, EC 6.3.5.5). Catalysed by carbamoyl-phosphate synthase small subunit: XA3_10440.
L-Glutamine => Carbamoyl phosphate. 2 ATP + L-Glutamine + HCO3- + H2O <=> 2 ADP + Orthophosphate + L-Glutamate + Carbamoyl phosphate (R00575, EC 6.3.5.5). Catalysed by carbamoyl-phosphate synthase small subunit: XA3_10440.
2-Oxoglutaramate => 2-Oxoglutarate. 2-Oxoglutaramate + H2O <=> 2-Oxoglutarate + Ammonia (R00269, EC 3.5.1.3). Catalysed by omega-amidase: XA3_04470.
L-Glutamine => D-Glucosamine 6-phosphate. L-Glutamine + D-Fructose 6-phosphate <=> L-Glutamate + D-Glucosamine 6-phosphate (R00768, EC 2.6.1.16). Catalysed by glutamine---fructose-6-phosphate transaminase (isomerizing): glmS (XA3_20240).
Pyruvate => L-Alanine. L-Alanine + NAD+ + H2O <=> Pyruvate + Ammonia + NADH + H+ (R00396, EC 1.4.1.1). Catalysed by alanine dehydrogenase: ald (XA3_08400).
2-Oxosuccinamate => Oxaloacetate. 2-Oxosuccinamate + H2O <=> Oxaloacetate + Ammonia (R00348, EC 3.5.1.3). Catalysed by omega-amidase: XA3_04470.
L-Aspartate => L-Asparagine. ATP + L-Aspartate + Ammonia <=> AMP + Diphosphate + L-Asparagine (R00483, EC 6.3.1.1). Catalysed by aspartate--ammonia ligase: asnA (XA3_21000).
L-Aspartate <=> D-Aspartate (R00491, EC 5.1.1.13). Catalysed by aspartate racemase: XA3_05330.
L-Aspartate <=> L-Asparagine. ATP + L-Aspartate + L-Glutamine + H2O <=> AMP + Diphosphate + L-Asparagine + L-Glutamate (R00578, EC 6.3.5.4). Catalysed by asparagine synthase (glutamine-hydrolysing): XA3_03370.
L-Aspartate => N6-(1,2-Dicarboxyethyl)-AMP. GTP + IMP + L-Aspartate <=> GDP + Orthophosphate + N6-(1,2-Dicarboxyethyl)-AMP (R01135, EC 6.3.4.4). Catalysed by adenylosuccinate synthase: purA (XA3_12450).
N6-(1,2-Dicarboxyethyl)-AMP => Fumarate. N6-(1,2-Dicarboxyethyl)-AMP <=> Fumarate + AMP (R01083, EC 4.3.2.2). Catalysed by adenylosuccinate lyase: purB (XA3_12460).
